L-histidine biosynthesis in Roseateles aquatilis

Class: Amino-acid biosynthesis. Proteins placed by automatic annotation (unreviewed entries).

Sub-pathway: L-histidine from 5-phospho-alpha-D-ribose 1-diphosphate
Step 1 of 9: ATP phosphoribosyltransferase (EC 2.4.2.17). Genes: hisG (CDN99_26410, A0A246IT40)
  1-(5-phospho-beta-D-ribosyl)-ATP + diphosphate = 5-phospho-alpha-D-ribose 1-diphosphate + ATP [RHEA:18473]
Step 2 of 9: phosphoribosyl-ATP diphosphatase (EC 3.6.1.31). Genes: hisE (CDN99_04265, A0A246JMW2)
  1-(5-phospho-beta-D-ribosyl)-ATP + H2O = 1-(5-phospho-beta-D-ribosyl)-5'-AMP + diphosphate + H(+) [RHEA:22828]
Step 3 of 9: phosphoribosyl-AMP cyclohydrolase (EC 3.5.4.19); phosphoribosyl-ATP diphosphatase (EC 3.6.1.31). Genes: hisI (CDN99_04270, A0A246JNC6)
  1-(5-phospho-beta-D-ribosyl)-5'-AMP + H2O = 1-(5-phospho-beta-D-ribosyl)-5-[(5-phospho-beta-D-ribosylamino)methylideneamino]imidazole-4-carboxamide [RHEA:20049]
  1-(5-phospho-beta-D-ribosyl)-ATP + H2O = 1-(5-phospho-beta-D-ribosyl)-5'-AMP + diphosphate + H(+) [RHEA:22828]
Step 4 of 9: 1-(5-phosphoribosyl)-5-[(5-phosphoribosylamino)methylideneamino]imidazole-4-carboxamide isomerase (EC 5.3.1.16). Genes: hisA (CDN99_26445, A0A246IT43)
  1-(5-phospho-beta-D-ribosyl)-5-[(5-phospho-beta-D-ribosylamino)methylideneamino]imidazole-4-carboxamide = 5-[(5-phospho-1-deoxy-D-ribulos-1-ylimino)methylamino]-1-(5-phospho-beta-D-ribosyl)imidazole-4-carboxamide [RHEA:15469]
Step 5 of 9: imidazole glycerol-phosphate synthase (EC 4.3.2.10). Genes: hisF (CDN99_26450, A0A246IT38)
  5-[(5-phospho-1-deoxy-D-ribulos-1-ylimino)methylamino]-1-(5-phospho-beta-D-ribosyl)imidazole-4-carboxamide + L-glutamine = D-erythro-1-(imidazol-4-yl)glycerol 3-phosphate + 5-amino-1-(5-phospho-beta-D-ribosyl)imidazole-4-carboxamide + L-glutamate + H(+) [RHEA:24793]
Step 5 of 9: imidazole glycerol-phosphate synthase (EC 4.3.2.10); glutaminase (EC 3.5.1.2). Genes: hisH (CDN99_26440, A0A246IUG1)
  5-[(5-phospho-1-deoxy-D-ribulos-1-ylimino)methylamino]-1-(5-phospho-beta-D-ribosyl)imidazole-4-carboxamide + L-glutamine = D-erythro-1-(imidazol-4-yl)glycerol 3-phosphate + 5-amino-1-(5-phospho-beta-D-ribosyl)imidazole-4-carboxamide + L-glutamate + H(+) [RHEA:24793]
  L-glutamine + H2O = L-glutamate + NH4(+) [RHEA:15889]
Step 6 of 9: imidazoleglycerol-phosphate dehydratase (EC 4.2.1.19). Genes: hisB (CDN99_26435, A0A246IT31)
  D-erythro-1-(imidazol-4-yl)glycerol 3-phosphate = 3-(imidazol-4-yl)-2-oxopropyl phosphate + H2O [RHEA:11040]
Step 7 of 9: histidinol-phosphate transaminase (EC 2.6.1.9). Genes: hisC (CDN99_26430, A0A246ITR4)
  L-histidinol phosphate + 2-oxoglutarate = 3-(imidazol-4-yl)-2-oxopropyl phosphate + L-glutamate [RHEA:23744]
Step 9 of 9: histidinol dehydrogenase (EC 1.1.1.23). Genes: hisD (CDN99_26415, A0A246IT39)
  L-histidinol + 2 NAD(+) + H2O = L-histidine + 2 NADH + 3 H(+) [RHEA:20641]

Not placed at a step:
Other members. Genes: hisZ (CDN99_02050, A0A246JL01)
